Organism: Streptomyces seoulensis. Proteins placed by automatic annotation (unreviewed entries).

Sub-pathway: glycine from L-threonine
Step 1 of 2: L-threonine 3-dehydrogenase (EC 1.1.1.103). Genes: tdh (D0Z67_25005, A0A4P6U1R2)
  L-threonine + NAD(+) = (2S)-2-amino-3-oxobutanoate + NADH + H(+) [RHEA:13161]
Step 2 of 2: glycine C-acetyltransferase (EC 2.3.1.29). Genes: kbl (D0Z67_25010, A0A4P6U2I8)
  glycine + acetyl-CoA = (2S)-2-amino-3-oxobutanoate + CoA [RHEA:20736]

Pathway: L-threonine degradation via oxydo-reductase pathway (amino-acid degradation) in Streptomyces seoulensis.
